Complex: Predicted complex CPPED1-FAM133A-SSU72
Organism: Homo sapiens
Complex Portal accession: CPX-17140

Components:
- FAM133A (Protein FAM133A, UniProt Q8N9E0)
- CPPED1 (Serine/threonine-protein phosphatase CPPED1, UniProt Q9BRF8)
- SSU72 (RNA polymerase II subunit A C-terminal domain phosphatase SSU72, UniProt Q9NP77)

hu.MAP: huMAP3_14036.1
Evidence: machine learning method evidence used in automatic assertion (ECO:0008004)